Phosphatidylglycerol biosynthesis in Halanaerobium kushneri

Class: Phospholipid metabolism. Proteins placed by automatic annotation (unreviewed entries).

Sub-pathway: phosphatidylglycerol from CDP-diacylglycerol
Step 1 of 2: CDP-diacylglycerol--glycerol-3-phosphate 1-phosphatidyltransferase (EC 2.7.8.5). Genes: SAMN05421834_101193 (A0A1N6PSH4)
  a CDP-1,2-diacyl-sn-glycerol + sn-glycerol 3-phosphate = a 1,2-diacyl-sn-glycero-3-phospho-(1'-sn-glycero-3'-phosphate) + CMP + H(+) [RHEA:12593]

Not placed at a step:
Other members. Genes: SAMN05421834_13111 (A0A1N7BGJ7)
